Glycolysis in Lutimonas YSD2104

Genome GCF_030503675.1 (Bacteroidota); 10 of 18 orthologous groups present.

- Pgi, Glucose-6-phosphate isomerase (COG0166; EC 5.3.1.9): QZH61_RS15530 (WP_302044236.1, 522 aa)
- PfkA, 6-phosphofructokinase, ATP- or PPi-dependent (COG0205; EC 2.7.1.11;EC 2.7.1.90): QZH61_RS05010 (WP_302045205.1, 328 aa), QZH61_RS05020 (WP_302045207.1, 401 aa)
- RbsK, 6-phosphofructokinase, ribokinase family (COG0524; EC 2.7.1.11): QZH61_RS02245 (WP_302044695.1, 346 aa), QZH61_RS04985 (WP_302045200.1, 296 aa), QZH61_RS11035 (WP_302043384.1, 303 aa), QZH61_RS15340 (WP_302044200.1, 309 aa)
- Fba, Fructose bisphosphate aldolase, class II (COG0191; EC 4.1.2.13): QZH61_RS00405 (WP_302044351.1, 355 aa)
- TpiA, Triosephosphate isomerase (COG0149; EC 5.3.1.1): QZH61_RS02095 (WP_302044665.1, 252 aa)
- GapA, Glyceraldehyde-3-phosphate dehydrogenase (COG0057; EC 1.2.1.12): QZH61_RS05015 (WP_302045206.1, 331 aa), QZH61_RS10570 (WP_302043300.1, 481 aa)
- Pgk, 3-phosphoglycerate kinase (COG0126; EC 2.7.2.3): QZH61_RS14935 (WP_302044122.1, 395 aa)
- GpmI, Phosphoglycerate mutase, BPG-independent (COG0696; EC 5.4.2.12): QZH61_RS14720 (WP_302044080.1, 507 aa)
- Eno, Enolase (COG0148; EC 4.2.1.11): QZH61_RS04160 (WP_302045040.1, 429 aa)
- PykF, Pyruvate kinase (COG0469; EC 2.7.1.40): QZH61_RS01200 (WP_302044498.1, 610 aa), QZH61_RS14695 (WP_302044075.1, 474 aa)
Not found in this genome: Glk (COG0837), Hxk (COG5026), OxdD (COG2140), Pfk2 (COG4809), Fba1 (COG3588), FbaB (COG1830), GpmA (COG0588), ApgM (COG3635)
